One subsystem of AGORA2 Parabacteroides distasonis ERR2221168, a genome-scale metabolic model of Parabacteroides distasonis ERR2221168, version 2.01: 4 reactions.
Reactions are grouped by the subsystem they have in other AGORA2 strains.

1. glutamate-1-semialdehyde aminotransferase, EC 5.4.3.8
   L-Glutamate 1-semialdehyde <=> 5-Amino-4-oxopentanoate  (cytoplasm)
   MetaNetX MNXR2422

2. Porphobilinogen Synthase, EC 4.2.1.24
   2 5-Amino-4-oxopentanoate => 2 H2O + H+ + Porphobilinogen  (cytoplasm)
   Rhea 24067; KEGG R00036; MetaNetX MNXR103095

3. Hydroxymethylbilane Synthase, EC 2.5.1.61, 4.3.1.8
   H2O + 4 Porphobilinogen => Hydroxymethylbilane + 4 Ammonium  (cytoplasm)
   Rhea 13188; KEGG R00084; MetaNetX MNXR100658

4. Uroporphyrinogen-Iii Synthase, EC 4.2.1.75
   Hydroxymethylbilane => H2O + Uroporphyrinogen III  (cytoplasm)
   KEGG R03165; MetaNetX MNXR105139

Subsystem: Heme synthesis